UDP-N-acetyl-alpha-D-glucosamine biosynthesis in Helicobacter bilis ATCC 43879

Class: Nucleotide-sugar biosynthesis. Proteins placed by automatic annotation (unreviewed entries).

Sub-pathway: UDP-N-acetyl-alpha-D-glucosamine from N-acetyl-alpha-D-glucosamine 1-phosphate
Step 1 of 1: UDP-N-acetylglucosamine diphosphorylase (EC 2.7.7.23); glucosamine-1-phosphate N-acetyltransferase (EC 2.3.1.157). Genes: glmU (HRAG_00015, C3XD69)
  N-acetyl-alpha-D-glucosamine 1-phosphate + UTP + H(+) = UDP-N-acetyl-alpha-D-glucosamine + diphosphate [RHEA:13509]
  alpha-D-glucosamine 1-phosphate + acetyl-CoA = N-acetyl-alpha-D-glucosamine 1-phosphate + CoA + H(+) [RHEA:13725]
